Phospholipid metabolism in Bartonella bovis 91-4

Class: Lipid metabolism. Proteins placed by automatic annotation (unreviewed entries).

Member: acyl phosphate:glycerol-3-phosphate acyltransferase (EC 2.3.1.275). Genes: plsY (BBbe_06140, N6VGE3)
  an acyl phosphate + sn-glycerol 3-phosphate = a 1-acyl-sn-glycero-3-phosphate + phosphate [RHEA:34075]
Member: phosphate acyltransferase (EC 2.3.1.274). Genes: plsX (BBbe_05940, N6VMK4)
  a fatty acyl-[ACP] + phosphate = an acyl phosphate + holo-[ACP] [RHEA:42292]
